One subsystem of Gut microbiome atlas model msp_0448, a genome-scale metabolic model of unclassified Lachnospiraceae (metagenomic species pangenome msp_0448): 12 reactions.
The model file names no subsystems; reactions are grouped by the subsystem or pathway that their identifiers have in BiGG, VMH, KEGG or MetaCyc, so a group may be only a fragment of its pathway.

1. 1-Deoxy-D-xylulose-5-phosphate pyruvate-lyase (carboxylating), EC 2.2.1.7
   Pyruvate + H+ + Glyceraldehyde3-phosphate => CO2 + 1-deoxy-D-xylulose5-phosphate  (cytosol)

2. L-cysteine:[ThiI] sulfurtransferase, EC 2.8.1.7
   L-Cysteine + C15811 <=> L-Alanine + C15812  (cytosol)

3. Thiamin diphosphate phosphohydrolase, EC 3.6.1.15
   H2O + TPP => Phosphate + H+ + Thiamine phosphate  (cytosol)

4. ATP:thiamin-phosphate phosphotransferase, EC 2.7.4.16
   ATP + Thiamine phosphate <=> ADP + TPP  (cytosol)

5. ATP:thiamin pyrophosphotransferase, EC 2.7.4.15, 2.7.6.2
   ATP + TPP <=> ADP + Thiamin triphosphate  (cytosol)

6. thiamin phosphatase, extracellular, EC 3.1.3.-, 3.1.3.2
   H2O + Thiamine phosphate => Phosphate + H+ + Thiamin  (cytosol)

7. ATP:thiamin pyrophosphotransferase, EC 2.7.6.2
   ATP + Thiamin => AMP + TPP  (cytosol)

8. Thiamin hydrolase, EC 3.5.99.2
   H2O + Thiamin => H+ + Toxopyrimidine + 4-Methyl-5--2-hydroxyethyl-thiazole  (cytosol)

9. ATP:4-amino-5-hydroxymethyl-2-methylpyrimidine 5-phosphotransferase, EC 2.7.1.49
   ATP + Toxopyrimidine => ADP + 4-Amino-5-phosphomethyl-2-methylpyrimidine  (cytosol)

10. ATP:4-amino-2-methyl-5-phosphomethylpyrimidine phosphotransferase, EC 2.7.4.7
   ATP + 4-Amino-5-phosphomethyl-2-methylpyrimidine <=> ADP + 4-Amino-2-methyl-5-diphosphomethylpyrimidine  (cytosol)

11. 2-Methyl-4-amino-5-hydroxymethylpyrimidine-diphosphate:4-methyl-5-, EC 2.5.1.3
   H+ + 4-Methyl-5--2-phosphoethyl-thiazole + 4-Amino-2-methyl-5-diphosphomethylpyrimidine <=> PPi + Thiamine phosphate  (cytosol)

12. ATP:4-methyl-5-(2-hydroxyethyl)-thiazole 2-phosphotransferase, EC 2.7.1.50
   ATP + 4-Methyl-5--2-hydroxyethyl-thiazole => ADP + 4-Methyl-5--2-phosphoethyl-thiazole  (cytosol)

Subsystem: Thiamine metabolism